One subsystem of EMBL GEMs Marivirga tractuosa DSM 4126, a genome-scale metabolic model of Marivirga tractuosa DSM 4126: 5 reactions and 3 genes.
The model file names no subsystems; reactions are grouped by the subsystem or pathway that their identifiers have in BiGG, VMH, KEGG or MetaCyc, so a group may be only a fragment of its pathway.

1. 4 Hydroxyphenylpyruvateoxygen oxidoreductase, EC 1.13.11.27
   3-(4-Hydroxyphenyl)pyruvate + O2 -> CO2 + Homogentisate  (cytosol)
   Genes: WP_013452919.1

2. Homogentisateoxygen 1 2 oxidoreductase  decyclizing, EC 1.13.11.5
   O2 + Homogentisate -> H+ + 4 Maleylacetoacetate  (cytosol)

3. Maleylacetoacetate isomerase, EC 5.2.1.2
   4 Maleylacetoacetate -> 4 Fumarylacetoacetate  (cytosol)

4. Fumarylacetoacetase, EC 3.7.1.2
   H2O + 4 Fumarylacetoacetate -> Acetoacetate + Fumarate + H+  (cytosol)
   Genes: WP_013452973.1

5. 2-hydroxyhepta-2,4-diene-1,7-dioate isomerase
   2-Hydroxyhepta-2-4-dienedioate <-> 2-Oxohept-3-ene-1,7-dioate  (cytosol)
   Genes: WP_013453128.1

Genes: WP_013452919.1, WP_013452973.1, WP_013453128.1

Subsystem: Tyrosine metabolism